Auritidibacter ignavus BABAE-2

Carbohydrate-active enzymes of this genome, by CAZy family (locus or protein name [GenBank protein]).
Taxonomy ID: 678932
Lineage: cellular organisms; Bacteria; Bacillati; Actinomycetota; Actinomycetes; Micrococcales; Micrococcaceae; Auritidibacter
Glycoside Hydrolases (GH) in 13 proteins; GlycosylTransferases (GT) in 14 proteins; Carbohydrate Esterases (CE) in 2 proteins; Carbohydrate-Binding Modules (CBM) in 5 proteins

GH13
  QDX20_05795 (TreZ) [WGH85108.1]
  QDX20_05800 (TreY) [WGH85014.1]
  QDX20_09740 (GtfA) (fragment) [WGH83538.1]
  QDX20_06990 [WGH83030.1]
  QDX20_05855 [WGH85021.1]
GH65
  QDX20_08115 [WGH83239.1]
GH77
  QDX20_02310 (MalQ) [WGH84380.1]
GHnc
  QDX20_06525 [WGH82948.1]
  QDX20_05015 [WGH84878.1]
GHnc+CBM50
  QDX20_11835 [WGH83925.1]
GT1
  QDX20_02790 (fragment) [WGH84471.1]
GT2
  QDX20_02430 [WGH84402.1]
GT4
  QDX20_04305 [WGH84747.1]
  QDX20_04295 [WGH84746.1]
  QDX20_02275 (GlgA) [WGH84373.1]
  QDX20_07280 [WGH83084.1]
  QDX20_02305 [WGH84379.1]
GT4+GT4
  QDX20_00800 [WGH84124.1]
  QDX20_00820 [WGH84128.1]
GT28
  QDX20_03525 (MurG) [WGH84606.1]
GT39
  QDX20_05035 [WGH84882.1]
GT51
  QDX20_10570 [WGH83689.1]
GT119
  QDX20_08900 [WGH83381.1]
GTnc
  QDX20_05075 [WGH84890.1]
CE9
  QDX20_00420 [WGH84054.1]
CE14
  QDX20_05170 (McA) [WGH85099.1]
CBM48+GH13
  QDX20_05875 (GlgX) [WGH85025.1]
  QDX20_05850 (GlgB) [WGH85020.1]
CBM50
  QDX20_06830 [WGH83000.1]
CBM50+CBM50+CBM50+CBM50+GH23
  QDX20_03600 [WGH84621.1]